Purine and Pyrimidine Biosynthesis in Alteribacillus persepolensis DSM 21632
Subsystem of EMBL GEMs Alteribacillus persepolensis DSM 21632, a genome-scale metabolic model of Alteribacillus persepolensis DSM 21632. It holds 17 reactions and 18 genes.
The model file names no subsystems; reactions are grouped by the subsystem or pathway that their identifiers have in BiGG, VMH, KEGG or MetaCyc, so a group may be only a fragment of its pathway.

1. Adenylosuccinate synthase, EC 6.3.4.4
   L-Aspartate + GTP + IMP => N6-(1,2-Dicarboxyethyl)-AMP + GDP + 2 H+ + Phosphate  (cytosol)
   Genes: WP_091276924.1

2. Adenylsuccinate lyase, EC 4.3.2.2
   N6-(1,2-Dicarboxyethyl)-AMP <=> AMP + Fumarate  (cytosol)
   Genes: WP_091273647.1

3. Adenylosuccinate lyase, EC 4.3.2.2
   (S)-2-[5-Amino-1-(5-phospho-D-ribosyl)imidazole-4-carboxamido]succinate <=> 5-Amino-1-(5-Phospho-D-ribosyl)imidazole-4-carboxamide + Fumarate  (cytosol)
   Genes: WP_091273647.1

4. Phosphoribosylaminoimidazolecarboxamide formyltransferase, EC 2.1.2.3
   10-Formyltetrahydrofolate + 5-Amino-1-(5-Phospho-D-ribosyl)imidazole-4-carboxamide <=> 5-Formamido-1-(5-phospho-D-ribosyl)imidazole-4-carboxamide + 5,6,7,8-Tetrahydrofolate  (cytosol)
   Genes: WP_091273635.1

5. Phosphoribosylglycinamide formyltransferase, EC 2.1.2.2
   10-Formyltetrahydrofolate + N1-(5-Phospho-D-ribosyl)glycinamide <=> N2-Formyl-N1-(5-phospho-D-ribosyl)glycinamide + H+ + 5,6,7,8-Tetrahydrofolate  (cytosol)
   Genes: WP_091273637.1

6. Aspartate carbamoyltransferase, EC 2.1.3.2
   L-Aspartate + Carbamoyl phosphate => N-Carbamoyl-L-aspartate + H+ + Phosphate  (cytosol)
   Genes: WP_091271111.1

7. Dihydroorotase, EC 3.5.2.3
   (S)-Dihydroorotate + H2O <=> N-Carbamoyl-L-aspartate + H+  (cytosol)
   Genes: WP_091270256.1

8. CTP synthase (glutamine), EC 6.3.4.2
   ATP + L-Glutamine + H2O + UTP => ADP + CTP + L-Glutamate + 2 H+ + Phosphate  (cytosol)
   Genes: WP_091274017.1

9. Dihydoorotic acid dehydrogenase  irreversible, EC 1.3.99.11
   (S)-Dihydroorotate + O2 => Hydrogen peroxide + Orotate  (cytosol)
   Genes: WP_091270260.1 and WP_091270261.1

10. Orotate phosphoribosyltransferase, EC 2.4.2.10
   Orotidine 5'-phosphate + Diphosphate <=> Orotate + 5-Phospho-alpha-D-ribose 1-diphosphate  (cytosol)
   Genes: WP_091270266.1

11. Glutamine phosphoribosyldiphosphate amidotransferase, EC 2.4.2.14
   L-Glutamine + H2O + 5-Phospho-alpha-D-ribose 1-diphosphate => L-Glutamate + Diphosphate + 5-Phospho-beta-D-ribosylamine  (cytosol)
   Genes: WP_091273640.1

12. Phosphoribosylglycinamide synthase, EC 6.3.4.13
   ATP + Glycine + 5-Phospho-beta-D-ribosylamine <=> ADP + N1-(5-Phospho-D-ribosyl)glycinamide + H+ + Phosphate  (cytosol)
   Genes: WP_091273633.1

13. IMP dehydrogenase, EC 1.1.1.205
   H2O + IMP + NAD+ => H+ + NADH + Xanthosine 5'-phosphate  (cytosol)
   Genes: WP_091271102.1 or WP_091276045.1

14. GMP synthase, EC 6.3.5.2
   ATP + L-Glutamine + H2O + Xanthosine 5'-phosphate => AMP + L-Glutamate + GMP + 2 H+ + Diphosphate  (cytosol)
   Genes: WP_091273664.1

15. Guanylate kinase  GMPdATP, EC 2.7.4.8
   DATP + GMP <=> DADP + GDP  (cytosol)
   Genes: WP_091270279.1

16. Orotidine-5'-phosphate decarboxylase, EC 4.1.1.23
   H+ + Orotidine 5'-phosphate => CO2 + UMP  (cytosol)
   Genes: WP_091270264.1

17. Phosphoribosylaminoimidazolesuccinocarboxamide synthase, EC 6.3.2.6
   5-amino-1-(5-phospho-D-ribosyl)imidazole-4-carboxylate + L-Aspartate + ATP => (S)-2-[5-Amino-1-(5-phospho-D-ribosyl)imidazole-4-carboxamido]succinate + ADP + H+ + Phosphate  (cytosol)
   Genes: WP_091273645.1